A KEGG organism pathway
Organism: Salinivibrio proteolyticus (Prokaryotes > Bacteria > other Gammaproteobacteria > Salinivibrio)
Projected from a reference pathway through KEGG orthologs, so not all of it need apply to this organism.

Reaction sequence 1
(1) beta-D-Glucose 6-phosphate => D-Glucono-1,5-lactone 6-phosphate. beta-D-Glucose 6-phosphate + NADP+ <=> D-Glucono-1,5-lactone 6-phosphate + NADPH + H+ (R02736, EC 1.1.1.363, 1.1.1.49). Catalysed by glucose-6-phosphate 1-dehydrogenase: zwf (N7E60_16225). Alternatively: beta-D-Glucose 6-phosphate + NAD+ <=> D-Glucono-1,5-lactone 6-phosphate + NADH + H+ (R10907, EC 1.1.1.363). Catalysed by glucose-6-phosphate 1-dehydrogenase: zwf.
(2) D-Glucono-1,5-lactone 6-phosphate => 6-Phospho-D-gluconate. D-Glucono-1,5-lactone 6-phosphate + H2O <=> 6-Phospho-D-gluconate (R02035, EC 3.1.1.31). Catalysed by 6-phosphogluconolactonase: pgl (N7E60_16220).
(3) 6-Phospho-D-gluconate => D-Ribulose 5-phosphate. 6-Phospho-D-gluconate + NADP+ <=> D-Ribulose 5-phosphate + CO2 + NADPH + H+ (R01528, EC 1.1.1.44). Catalysed by 6-phosphogluconate dehydrogenase: gnd (N7E60_16215). Alternatively: 6-Phospho-D-gluconate + NAD+ <=> D-Ribulose 5-phosphate + CO2 + NADH + H+ (R10221, EC 1.1.1.343). Catalysed by 6-phosphogluconate dehydrogenase: gnd.
(4) D-Ribulose 5-phosphate <=> D-Xylulose 5-phosphate (R01529, EC 5.1.3.1). Catalysed by ribulose-phosphate 3-epimerase: rpe (N7E60_01265).
(5) From the product of step 3: D-Ribulose 5-phosphate <=> D-Ribose 5-phosphate. D-Ribose 5-phosphate <=> D-Ribulose 5-phosphate (R01056, EC 5.3.1.6). Catalysed by ribose 5-phosphate isomerase A: rpiA (N7E60_02795).
(6) D-Ribose 5-phosphate + D-Xylulose 5-phosphate <=> Sedoheptulose 7-phosphate + D-Glyceraldehyde 3-phosphate. Sedoheptulose 7-phosphate + D-Glyceraldehyde 3-phosphate <=> D-Ribose 5-phosphate + D-Xylulose 5-phosphate (R01641, EC 2.2.1.1). Catalysed by transketolase: tkt (N7E60_14250).
(7) Sedoheptulose 7-phosphate + D-Glyceraldehyde 3-phosphate <=> D-Erythrose 4-phosphate + D-Fructose 6-phosphate (R08575, EC 2.2.1.2). Catalysed by transaldolase: tal (N7E60_14245).
(8) D-Erythrose 4-phosphate + D-Xylulose 5-phosphate <=> D-Fructose 6-phosphate + D-Glyceraldehyde 3-phosphate. D-Fructose 6-phosphate + D-Glyceraldehyde 3-phosphate <=> D-Erythrose 4-phosphate + D-Xylulose 5-phosphate (R01067, EC 2.2.1.1). Catalysed by transketolase: tkt.
(9) D-Fructose 6-phosphate <=> alpha-D-Glucose 6-phosphate. alpha-D-Glucose 6-phosphate <=> D-Fructose 6-phosphate (R13199, EC 5.3.1.9). Catalysed by glucose-6-phosphate isomerase: pgi (N7E60_12680).
(10) alpha-D-Glucose 6-phosphate <=> beta-D-Glucose 6-phosphate (R02739, EC 5.3.1.9). Catalysed by glucose-6-phosphate isomerase: pgi.

Reaction sequence 2
(1) beta-D-Glucose 6-phosphate => D-Glucono-1,5-lactone 6-phosphate. Reaction R02736 (zwf), as in step 1 of reaction sequence 1.
(2) D-Glucono-1,5-lactone 6-phosphate => 6-Phospho-D-gluconate. Reaction R02035 (pgl), as in step 2 of reaction sequence 1.
(3) 6-Phospho-D-gluconate => 2-Dehydro-3-deoxy-6-phospho-D-gluconate. 6-Phospho-D-gluconate <=> 2-Dehydro-3-deoxy-6-phospho-D-gluconate + H2O (R02036, EC 4.2.1.12). Catalysed by phosphogluconate dehydratase: edd (N7E60_17105).
(4) 2-Dehydro-3-deoxy-6-phospho-D-gluconate <=> D-Glyceraldehyde 3-phosphate + Pyruvate (R05605, EC 4.1.2.14). Catalysed by 2-dehydro-3-deoxyphosphogluconate aldolase / (4S)-4-hydroxy-2-oxoglutarate aldolase: N7E60_17120.

Reaction sequence 3 (genes listed for only part of it)
(1) D-Ribulose 5-phosphate + Formaldehyde <=> D-arabino-Hex-3-ulose 6-phosphate. Reaction R05338. No gene is listed for this step.
(2) D-arabino-Hex-3-ulose 6-phosphate <=> D-Fructose 6-phosphate. Reaction R05339. No gene is listed for this step.
(3) D-Fructose 6-phosphate => D-Fructose 1,6-bisphosphate. ATP + D-Fructose 6-phosphate <=> ADP + D-Fructose 1,6-bisphosphate (R00756, EC 2.7.1.11). Catalysed by 6-phosphofructokinase 1: pfkA (N7E60_01020).
(4) D-Fructose 1,6-bisphosphate <=> D-Glyceraldehyde 3-phosphate. D-Fructose 1,6-bisphosphate <=> Glycerone phosphate + D-Glyceraldehyde 3-phosphate (R01068, EC 4.1.2.13). Catalysed by fructose-bisphosphate aldolase, class II: fbaA (N7E60_11930).

Further reactions
- D-Ribose 5-phosphate <=> 5-Phospho-alpha-D-ribose 1-diphosphate. ATP + D-Ribose 5-phosphate <=> AMP + 5-Phospho-alpha-D-ribose 1-diphosphate (R01049, EC 2.7.6.1). Catalysed by ribose-phosphate pyrophosphokinase: N7E60_04175.
- D-Fructose 1,6-bisphosphate => D-Fructose 6-phosphate. D-Fructose 1,6-bisphosphate + H2O <=> D-Fructose 6-phosphate + Orthophosphate (R00762, EC 3.1.3.11). Catalysed by fructose-1,6-bisphosphatase II: glpX (N7E60_01075); fructose-1,6-bisphosphatase I: fbp (N7E60_12465).
- alpha-D-Glucose 6-phosphate <=> beta-D-Fructose 6-phosphate (R02740, EC 5.3.1.9). Catalysed by glucose-6-phosphate isomerase: pgi.
- D-Gluconic acid => 6-Phospho-D-gluconate. ATP + D-Gluconic acid <=> ADP + 6-Phospho-D-gluconate (R01737, EC 2.7.1.12). Catalysed by gluconokinase: N7E60_17110.
- D-Ribose <=> D-Ribose 5-phosphate. ATP + D-Ribose <=> ADP + D-Ribose 5-phosphate (R01051, EC 2.7.1.15). Catalysed by ribokinase: rbsK (N7E60_09290).
- alpha-D-Ribose 1-phosphate <=> D-Ribose 5-phosphate (R01057, EC 5.4.2.2, 5.4.2.7). Catalysed by phosphoglucomutase: pgm (N7E60_05080); phosphopentomutase: N7E60_11540.
- 2-Deoxy-D-ribose 1-phosphate <=> 2-Deoxy-D-ribose 5-phosphate (R02749, EC 5.4.2.7). Catalysed by phosphopentomutase: N7E60_11540.
- 2-Deoxy-D-ribose 5-phosphate <=> D-Glyceraldehyde 3-phosphate. 2-Deoxy-D-ribose 5-phosphate <=> D-Glyceraldehyde 3-phosphate + Acetaldehyde (R01066, EC 4.1.2.4). Catalysed by deoxyribose-phosphate aldolase: deoC (N7E60_11550).
- Deoxyribose <=> 2-Deoxy-D-ribose 5-phosphate. 2-Deoxy-D-ribose 5-phosphate + ADP <=> Deoxyribose + ATP (R02750, EC 2.7.1.15). Catalysed by ribokinase: rbsK.

This pathway is Pentose phosphate pathway - Salinivibrio proteolyticus.
KEGG pathway spro00030
Class: Metabolism > Carbohydrate metabolism

Modules complete in this genome
- Pentose phosphate pathway (Pentose phosphate cycle) (M00004)
- PRPP biosynthesis, ribose-5P => PRPP (M00005)
- Pentose phosphate pathway, oxidative phase, glucose-6P => ribulose-5P (M00006)
- Pentose phosphate pathway, non-oxidative phase, fructose-6P => ribose-5P (M00007)
- Entner-Doudoroff pathway, glucose-6P => glyceraldehyde-3P + pyruvate (M00008)
